Carbohydrate metabolism > starch metabolism > biosynthesis > ISA1-ISA2 isoamylase-type starch debranching complex
Chenopodium quinoa, MapMan bin assignment (MapMan store resource 546)

Identifier: 3.2.2.6
Parent bin: Carbohydrate metabolism > starch metabolism > biosynthesis
Child terms with annotated genes: Carbohydrate metabolism > starch metabolism > biosynthesis > ISA1-ISA2 isoamylase-type starch debranching complex > component ISA1 (1); Carbohydrate metabolism > starch metabolism > biosynthesis > ISA1-ISA2 isoamylase-type starch debranching complex > component ISA2 (2)

Carbohydrate metabolism > starch metabolism > biosynthesis > ISA1-ISA2 isoamylase-type starch debranching complex > component ISA1 (1):
- aur62021335-ra

Carbohydrate metabolism > starch metabolism > biosynthesis > ISA1-ISA2 isoamylase-type starch debranching complex > component ISA2 (2):
- aur62002608-ra
- aur62030031-ra
